Coenzyme A biosynthesis in Photorhabdus luminescens

Class: Cofactor biosynthesis. Proteins placed by automatic annotation (unreviewed entries).

Sub-pathway: CoA from (R)-pantothenate
Step 1 of 5: pantothenate kinase (EC 2.7.1.33). Genes: coaA (SAMN02982990_04597, A0A1G5RJU0)
  (R)-pantothenate + ATP = (R)-4'-phosphopantothenate + ADP + H(+) [RHEA:16373]
Step 3 of 5: phosphopantothenoylcysteine decarboxylase (EC 4.1.1.36); phosphopantothenate--cysteine ligase (CTP) (EC 6.3.2.5). Genes: coaBC (SAMN02982990_03250, A0A1G5R5T8)
  N-[(R)-4-phosphopantothenoyl]-L-cysteine + H(+) = (R)-4'-phosphopantetheine + CO2 [RHEA:16793]
  (R)-4'-phosphopantothenate + L-cysteine + CTP = N-[(R)-4-phosphopantothenoyl]-L-cysteine + CMP + diphosphate + H(+) [RHEA:19397]
Step 4 of 5: pantetheine-phosphate adenylyltransferase (EC 2.7.7.3). Genes: coaD (SAMN02982990_03240, A0A1G5R7W5)
  (R)-4'-phosphopantetheine + ATP + H(+) = 3'-dephospho-CoA + diphosphate [RHEA:19801]
Step 5 of 5: dephospho-CoA kinase (EC 2.7.1.24). Genes: coaE (SAMN02982990_00662, A0A1G5Q0A8)
  3'-dephospho-CoA + ATP = ADP + CoA + H(+) [RHEA:18245]
